# N-Glycan biosynthesis - Ogataea parapolymorpha
KEGG pathway opa00510
Organism: Ogataea parapolymorpha (Eukaryotes > Fungi > Ascomycetes > Pichiomycetes)
The steps and any description are KEGG's general ones. This genome's genes are matched to them by orthology.
Class: Metabolism > Glycan biosynthesis and metabolism

N-glycans or asparagine-linked glycans are major constituents of glycoproteins in eukaryotes. N-glycans are covalently attached to asparagine with the consensus sequence of Asn-X-Ser/Thr by an N-glycosidic bond, GlcNAc b1- Asn. Biosynthesis of N-glycans begins on the cytoplasmic face of the ER membrane with the transferase reaction of UDP-GlcNAc and the lipid-like precursor P-Dol (dolichol phosphate) to generate GlcNAc a1- PP-Dol. After sequential addition of monosaccharides by ALG glycosyltransferases, the N-glycan precursor is attached by the OST (oligosaccharyltransferase) complex to the polypeptide chain that is being synthesized and translocated through the ER membrane. The protein-bound N-glycan precursor is subsequently trimmed, extended, and modified in the ER and Golgi by a complex series of reactions catalyzed by membrane-bound glycosidases and glycosyltransferases. N-glycans thus synthesized are classified into three types: high-mannose type, complex type, and hybrid type. Defects in N-glycan biosynthesis lead to a variety of human diseases known as congenital disorders of glycosylation.

N-glycan precursor biosynthesis (module M00055, partly present)
(1) Dolichyl phosphate => N-Acetyl-D-glucosaminyldiphosphodolichol. UDP-N-acetyl-alpha-D-glucosamine + Dolichyl phosphate <=> UMP + N-Acetyl-D-glucosaminyldiphosphodolichol (R05969, EC 2.7.8.15). Catalysed by UDP-N-acetylglucosamine--dolichyl-phosphate N-acetylglucosaminephosphotransferase: HPODL_03930.
(2) N-Acetyl-D-glucosaminyldiphosphodolichol => N,N'-Chitobiosyldiphosphodolichol. UDP-N-acetyl-D-glucosamine + N-Acetyl-D-glucosaminyldiphosphodolichol <=> UDP + N,N'-Chitobiosyldiphosphodolichol (R05970, EC 2.4.1.141). Catalysed by beta-1,4-N-acetylglucosaminyltransferase: HPODL_00827; beta-1,4-N-acetylglucosaminyltransferase: HPODL_05136.
(3) N,N'-Chitobiosyldiphosphodolichol => (GlcNAc)2 (Man)1 (PP-Dol)1. GDP-D-mannose + N,N'-Chitobiosyldiphosphodolichol <=> GDP + G00003 (R05972, EC 2.4.1.142). Catalysed by beta-1,4-mannosyltransferase: HPODL_04499.
(4) (GlcNAc)2 (Man)1 (PP-Dol)1 => (GlcNAc)2 (Man)2 (PP-Dol)1. GDP-D-mannose + G00003 <=> GDP + G00004 (R05973, EC 2.4.1.132). Catalysed by alpha-1,3/alpha-1,6-mannosyltransferase: HPODL_04618.
(5) (GlcNAc)2 (Man)2 (PP-Dol)1 => (GlcNAc)2 (Man)3 (PP-Dol)1. GDP-D-mannose + G00004 <=> GDP + G00005 (R06238, EC 2.4.1.257). Catalysed by alpha-1,3/alpha-1,6-mannosyltransferase: HPODL_04618.
(6) (GlcNAc)2 (Man)3 (PP-Dol)1 => (GlcNAc)2 (Man)4 (PP-Dol)1. G00005 + GDP-D-mannose <=> G10526 + GDP (R06127, EC 2.4.1.131). Catalysed by alpha-1,2-mannosyltransferase: HPODL_02132.
(7) (GlcNAc)2 (Man)4 (PP-Dol)1 => (GlcNAc)2 (Man)5 (PP-Dol)1. G10526 + GDP-D-mannose <=> G00006 + GDP (R06128, EC 2.4.1.131). Catalysed by alpha-1,2-mannosyltransferase: HPODL_02132.
(8) (GlcNAc)2 (Man)5 (PP-Dol)1 => (GlcNAc)2 (Man)6 (PP-Dol)1. Dolichyl phosphate D-mannose + G00006 <=> Dolichyl phosphate + G10595 (R06258, EC 2.4.1.258). Catalysed by alpha-1,3-mannosyltransferase: HPODL_04790.
(9) (GlcNAc)2 (Man)6 (PP-Dol)1 => (GlcNAc)2 (Man)7 (PP-Dol)1. Dolichyl phosphate D-mannose + G10595 <=> Dolichyl phosphate + G10596 (R06259, EC 2.4.1.259). Catalysed by alpha-1,2-mannosyltransferase: HPODL_04285.
(10) (GlcNAc)2 (Man)7 (PP-Dol)1 => (GlcNAc)2 (Man)8 (PP-Dol)1. Reaction R06260. No gene is listed for this step.
(11) (GlcNAc)2 (Man)8 (PP-Dol)1 => (GlcNAc)2 (Man)9 (PP-Dol)1. Dolichyl phosphate D-mannose + G10597 <=> Dolichyl phosphate + G00007 (R06261, EC 2.4.1.261). Catalysed by alpha-1,2-mannosyltransferase: HPODL_04285.
(12) From the substrate of step 1: Dolichyl phosphate => Dolichyl beta-D-glucosyl phosphate. UDP-glucose + Dolichyl phosphate <=> UDP + Dolichyl beta-D-glucosyl phosphate (R01005, EC 2.4.1.117). Catalysed by dolichyl-phosphate beta-glucosyltransferase: HPODL_02138.
(13) Dolichyl beta-D-glucosyl phosphate + (GlcNAc)2 (Man)9 (PP-Dol)1 => (Glc)1 (GlcNAc)2 (Man)9 (PP-Dol)1. Dolichyl D-glucosyl phosphate + G00007 <=> Dolichyl phosphate + G10598 (R06262, EC 2.4.1.267). Catalysed by alpha-1,3-glucosyltransferase: HPODL_01273.
(14) (Glc)1 (GlcNAc)2 (Man)9 (PP-Dol)1 => (Glc)2 (GlcNAc)2 (Man)9 (PP-Dol)1. Dolichyl D-glucosyl phosphate + G10598 <=> Dolichyl phosphate + G10599 (R06263, EC 2.4.1.265). Catalysed by alpha-1,3-glucosyltransferase: HPODL_02599.
(15) (Glc)2 (GlcNAc)2 (Man)9 (PP-Dol)1 => (Glc)3 (GlcNAc)2 (Man)9 (PP-Dol)1. Dolichyl D-glucosyl phosphate + G10599 <=> Dolichyl phosphate + G00008 (R06264, EC 2.4.1.256). Catalysed by alpha-1,2-glucosyltransferase: HPODL_04758.

N-glycan precursor trimming (module M00073, partly present)
(1) (Glc)3 (GlcNAc)2 (Man)9 (Asn)1 => (Glc)2 (GlcNAc)2 (Man)9 (Asn)1. H2O + G00009 <=> beta-D-Glucose + G00171 (R05979, EC 3.2.1.106). Catalysed by mannosyl-oligosaccharide glucosidase: HPODL_02285.
(2) (Glc)2 (GlcNAc)2 (Man)9 (Asn)1 => (Glc)1 (GlcNAc)2 (Man)9 (Asn)1. H2O + G00171 <=> D-Glucose + G00010 (R05980, EC 3.2.1.207). Catalysed by mannosyl-oligosaccharide alpha-1,3-glucosidase: HPODL_02309.
(3) (Glc)1 (GlcNAc)2 (Man)9 (Asn)1 => (GlcNAc)2 (Man)9 (Asn)1. H2O + G00010 <=> D-Glucose + G00011 (R05981, EC 3.2.1.207). Catalysed by mannosyl-oligosaccharide alpha-1,3-glucosidase: HPODL_02309.
(4) (GlcNAc)2 (Man)9 (Asn)1 => (GlcNAc)2 (Man)8 (Asn)1. H2O + G00011 <=> D-Mannose + G10694 (R06722, EC 3.2.1.209). Catalysed by endoplasmic reticulum Man9GlcNAc2 1,2-alpha-mannosidase: HPODL_01630.
(5) (GlcNAc)2 (Man)8 (Asn)1 => (GlcNAc)2 (Man)5 (Asn)1. Reaction R12479. No gene is listed for this step.

Further reactions
(Glc)3 (GlcNAc)2 (Man)9 (PP-Dol)1 + Protein asparagine => Dolichyl diphosphate + (Glc)3 (GlcNAc)2 (Man)9 (Asn)1. Protein asparagine + G00008 <=> Dolichyl diphosphate + G00009 (R05976, EC 2.4.99.18). Catalysed by dolichyl-diphosphooligosaccharide---protein glycosyltransferase: HPODL_03441; dolichyl-diphosphooligosaccharide---protein glycosyltransferase subunit 1 (ribophorin I): HPODL_04505; dolichyl-diphosphooligosaccharide---protein glycosyltransferase subunit 2 (ribophorin II): HPODL_01121; dolichyl-diphosphooligosaccharide---protein glycosyltransferase subunit DAD1/OST2: HPODL_02885; dolichyl-diphosphooligosaccharide---protein glycosyltransferase subunit 3/6: HPODL_01429, HPODL_03501; dolichyl-diphosphooligosaccharide---protein glycosyltransferase subunit DDOST/WBP1: HPODL_02224.
Dolichol => Dolichyl phosphate. CTP + Dolichol <=> CDP + Dolichyl phosphate (R01018, EC 2.7.1.108). Catalysed by dolichol kinase: HPODL_04275.
GDP-mannose + Dolichyl phosphate => Dolichyl phosphate D-mannose. GDP-mannose + Dolichyl phosphate <=> GDP + Dolichyl phosphate D-mannose (R01009, EC 2.4.1.83). Catalysed by dolichol-phosphate mannosyltransferase: HPODL_00420; dolichol phosphate-mannose biosynthesis regulatory protein: HPODL_05327; dolichol-phosphate mannosyltransferase subunit 3: HPODL_03967.

Modules complete in this genome
N-glycosylation by oligosaccharyltransferase (M00072)
